Pathway: Propanoate metabolism - Nakaseomyces glabratus
KEGG pathway cgr00640
Organism: Nakaseomyces glabratus (Eukaryotes > Fungi > Ascomycetes > Saccharomycetes)
Genes are placed on KEGG's reference pathway by orthology. The organism may not use every step.
Class: Metabolism > Carbohydrate metabolism

[Malonate semialdehyde pathway, propanoyl-CoA => acetyl-CoA (module M00013, partly present)]
(1) Propanoyl-CoA <=> Propenoyl-CoA. Propanoyl-CoA + Oxygen <=> Propenoyl-CoA + Hydrogen peroxide (R12356, EC 1.3.3.6). Catalysed by acyl-CoA oxidase: GVI51_A03575 (2886280).
(2) Propenoyl-CoA <=> 3-Hydroxypropionyl-CoA. 3-Hydroxypropionyl-CoA <=> Propenoyl-CoA + H2O (R03045, EC 4.2.1.-). Catalysed by multifunctional beta-oxidation protein: GVI51_L01947 (2890894).
(3) 3-Hydroxypropionyl-CoA => 3-Hydroxypropanoate. 3-Hydroxypropanoate + CoA <=> 3-Hydroxypropionyl-CoA + H2O (R03158, EC 3.1.2.4). Catalysed by 3-hydroxyisobutyryl-CoA hydrolase: GVI51_K11803 (2889963).
(4) 3-Hydroxypropanoate <=> 3-Oxopropanoate. Reaction R01608. No gene is listed for this step.
(5) 3-Oxopropanoate => Acetyl-CoA. Reaction R00705 or R00706. No gene is listed for this step.

[Further reactions]
2-Methylcitrate => (Z)-But-2-ene-1,2,3-tricarboxylate. 2-Methylcitrate <=> (Z)-But-2-ene-1,2,3-tricarboxylate + H2O (R04424, EC 4.2.1.79). Catalysed by 2-methylcitrate dehydratase: GVI51_L09053 (2891103).
(2S,3R)-3-Hydroxybutane-1,2,3-tricarboxylate <=> Succinate. (2S,3R)-3-Hydroxybutane-1,2,3-tricarboxylate <=> Pyruvate + Succinate (R00409, EC 4.1.3.30). Catalysed by isocitrate/methylisocitrate lyase: GVI51_J02871 (2889724), GVI51_L09229 (2891124).
Propanoyl-CoA <=> Propionyladenylate. Propionyladenylate + CoA <=> AMP + Propanoyl-CoA (R00926, EC 6.2.1.1). Catalysed by acetyl-CoA synthetase: GVI51_B02607 (2886546), GVI51_L00429 (2891117).
Propionyladenylate <=> Propanoate. ATP + Propanoate <=> Diphosphate + Propionyladenylate (R01354, EC 6.2.1.1). Catalysed by acetyl-CoA synthetase: GVI51_B02607, GVI51_L00429.
Enzyme N6-(dihydrolipoyl)lysine => Enzyme N6-(lipoyl)lysine. Enzyme N6-(dihydrolipoyl)lysine + NAD+ <=> Enzyme N6-(lipoyl)lysine + NADH + H+ (R07618, EC 1.8.1.4). Catalysed by dihydrolipoyl dehydrogenase: IRC15 (2887935).
beta-Alanine <=> 3-Oxopropanoate. beta-Alanine + 2-Oxoglutarate <=> 3-Oxopropanoate + L-Glutamate (R00908, EC 2.6.1.19). Catalysed by 4-aminobutyrate aminotransferase / (S)-3-amino-2-methylpropionate transaminase: GVI51_D03971 (2887071).
Acetyl-CoA => Malonyl-CoA. ATP + Acetyl-CoA + HCO3- <=> ADP + Orthophosphate + Malonyl-CoA (R00742, EC 6.4.1.2). Catalysed by acetyl-CoA carboxylase / biotin carboxylase 1: GVI51_L10725 (2891047).
Succinate <=> Succinyl-CoA. GTP + Succinate + CoA <=> GDP + Orthophosphate + Succinyl-CoA (R00432, EC 6.2.1.4). Catalysed by succinyl-CoA synthetase alpha subunit: GVI51_I06963 (2889188); succinyl-CoA synthetase beta subunit: LSC2 (2887790).
(S)-Lactaldehyde <=> Methylglyoxal. (S)-Lactaldehyde + NADP+ <=> Methylglyoxal + NADPH + H+ (R02260, EC 1.1.1.283). Catalysed by NADPH-dependent methylglyoxal reductase: GVI51_E05005 (2887288), GVI51_E04895 (2887289).

[Compounds on the reference map, across all species]
Acetyl-CoA; Succinate; Thiamin diphosphate; Malonyl-CoA; Succinyl-CoA; beta-Alanine; Propanoyl-CoA; 2-Oxobutanoate; Glycerone phosphate; Propanoate; (S)-Lactate; 3-Oxopropanoate; (S)-Lactaldehyde; Propanal; Acrylic acid; Methylglyoxal; Propane-1,2-diol; (S)-Methylmalonyl-CoA; Propynoate; Lactoyl-CoA; Propenoyl-CoA; 3-Hydroxypropanoate; (R)-Methylmalonyl-CoA; Methylmalonate; 2-Methylcitrate; beta-Alanyl-CoA; Propanoyl phosphate; (Z)-But-2-ene-1,2,3-tricarboxylate; (2S,3R)-3-Hydroxybutane-1,2,3-tricarboxylate; Hydroxyacetone; 3-Hydroxypropionyl-CoA; Propane-1-ol; Propionyladenylate; 2-Hydroxybutanoic acid; 3-Oxopropionyl-CoA; (S)-Methylmalonate semialdehyde; Enzyme N6-(lipoyl)lysine; Enzyme N6-(dihydrolipoyl)lysine; 2-(alpha-Hydroxypropyl)thiamine diphosphate; Enzyme N6-(S-propyldihydrolipoyl)lysine; 2-Methyl-trans-aconitate

[Related pathways]
Glycolysis / Gluconeogenesis; Citrate cycle (TCA cycle); Glycine, serine and threonine metabolism; Cysteine and methionine metabolism; Valine, leucine and isoleucine degradation; beta-Alanine metabolism; Pyruvate metabolism; C5-Branched dibasic acid metabolism; Pantothenate and CoA biosynthesis
